Organism: Nesterenkonia sphaerica. Proteins placed by automatic annotation (unreviewed entries).

Sub-pathway: CoA from (R)-pantothenate
Step 1 of 5: pantothenate kinase (EC 2.7.1.33). Genes: coaA (FEF27_05610, A0A5R9AH08)
  (R)-pantothenate + ATP = (R)-4'-phosphopantothenate + ADP + H(+) [RHEA:16373]
Step 3 of 5: phosphopantothenoylcysteine decarboxylase (EC 4.1.1.36); phosphopantothenate--cysteine ligase (CTP) (EC 6.3.2.5). Genes: coaBC (FEF27_02075, A0A5R9ALX5)
  N-[(R)-4-phosphopantothenoyl]-L-cysteine + H(+) = (R)-4'-phosphopantetheine + CO2 [RHEA:16793]
  (R)-4'-phosphopantothenate + L-cysteine + CTP = N-[(R)-4-phosphopantothenoyl]-L-cysteine + CMP + diphosphate + H(+) [RHEA:19397]
Step 4 of 5: pantetheine-phosphate adenylyltransferase (EC 2.7.7.3). Genes: coaD (FEF27_08385, A0A5R9A9L9)
  (R)-4'-phosphopantetheine + ATP + H(+) = 3'-dephospho-CoA + diphosphate [RHEA:19801]
Step 5 of 5: dephospho-CoA kinase (EC 2.7.1.24). Genes: coaE (FEF27_08310, A0A5R9AB80)
  3'-dephospho-CoA + ATP = ADP + CoA + H(+) [RHEA:18245]

Pathway: coenzyme A biosynthesis (cofactor biosynthesis) in Nesterenkonia sphaerica.
